Photosynthesis > photophosphorylation > photosystem II > PS-II complex > oxygen-evolving center (OEC) extrinsic components > component OEC33/PsbO
Populus trichocarpa, MapMan bin assignment (PLAZA 5.0)

Identifier: 1.1.1.2.2.1
Parent bin: Photosynthesis > photophosphorylation > photosystem II > PS-II complex > oxygen-evolving center (OEC) extrinsic components

Genes assigned to this bin (2):
- LOC7473131 (oxygen-evolving enhancer protein 1, chloroplastic)
- LOC7480481 (oxygen-evolving enhancer protein 1, chloroplastic)
